Alternate Carbon Metabolism in Staphylococcus hyicus ATCC 11249
Subsystem of EMBL GEMs Staphylococcus hyicus ATCC 11249, a genome-scale metabolic model of Staphylococcus hyicus ATCC 11249. It holds 55 reactions and 43 genes.
The model file names no subsystems; reactions are grouped by the subsystem or pathway that their identifiers have in BiGG, VMH, KEGG or MetaCyc, so a group may be only a fragment of its pathway.

1. 2-dehydro-D-gluconate reductase (NADH) (2DGLCNRx)
   H+ + NADH + 2-Dehydro-D-gluconate -> D-Gluconate + NAD+  (cytosol)
   Genes: SHYC_RS09380

2. 5-dehydro-D-gluconate reductase (5DGLCNR), EC 1.1.1.69
   5-Dehydro-D-gluconate + H+ + NADPH <-> D-Gluconate + NADP+  (cytosol)
   Genes: SHYC_RS01005

3. Gluconokinase (GNK), EC 2.7.1.12
   ATP + D-Gluconate -> 6-Phospho-D-gluconate + ADP + H+  (cytosol)
   Genes: WP_082021529.1

4. 2-dehydro-D-gluconate reductase (NADPH) (2DGLCNRy), EC 1.1.1.215
   H+ + NADPH + 2-Dehydro-D-gluconate -> D-Gluconate + NADP+  (cytosol)
   Genes: SHYC_RS09380

5. 2hh24dd hydratase (2HH24DDH1)
   H2O + 2-Hydroxyhepta-2-4-dienedioate -> 2,4-Dihydroxyhept-2-enedioate  (cytosol)
   Genes: SHYC_RS11540

6. 2,4-dihydroxyhept-2-ene-1,7-dioic acid aldolase (DHEDAA), EC 4.1.2.52
   2,4-Dihydroxyhept-2-enedioate -> Pyruvate + Succinic semialdehyde  (cytosol)

7. Arbutin 6-phosphate glucohydrolase (AB6PGH), EC 3.2.1.86
   Arbutin 6-phosphate + H2O -> D-Glucose 6-phosphate + Hydroquinone  (cytosol)
   Genes: SHYC_RS00675

8. Phosphoglucomutase (PGMT), EC 5.4.2.5
   D-Glucose 1-phosphate <-> D-Glucose 6-phosphate  (cytosol)
   Genes: glmM

9. N-Acetylneuraminate lyase (ACNML), EC 4.1.3.3
   N-Acetylneuraminate -> N-Acetyl-D-mannosamine + Pyruvate  (cytosol)
   Genes: SHYC_RS02900

10. N-acetyl-D-mannosamine kinase (AMANK), EC 2.7.1.60
   N-Acetyl-D-mannosamine + ATP -> N-Acetyl-D-mannosamine 6-phosphate + ADP + H+  (cytosol)
   Genes: SHYC_RS02910 or hprK

11. N-acetylmannosamine 6-phosphate epimerase (AMANAPEr), EC 5.1.3.9
   N-Acetyl-D-mannosamine 6-phosphate <-> N-Acetyl-D-glucosamine 6-phosphate  (cytosol)
   Genes: SHYC_RS10545

12. N-acetylglucosamine-6-phosphate deacetylase (AGDC), EC 3.5.1.25
   N-Acetyl-D-glucosamine 6-phosphate + H2O -> Acetate + D-Glucosamine 6-phosphate  (cytosol)
   Genes: nagA

13. Glucosamine-6-phosphate deaminase (G6PDA), EC 3.5.99.6
   D-Glucosamine 6-phosphate + H2O -> D-Fructose 6-phosphate + Ammonium  (cytosol)
   Genes: nagB

14. D-fructose 6-phosphate phosphatase (F6PP)
   D-Fructose 6-phosphate + H2O -> D-Fructose + Phosphate  (cytosol)
   Genes: SHYC_RS10580

15. Hexokinase (D-fructose:ATP) (HEX7), EC 2.7.1.4
   ATP + D-Fructose -> ADP + D-Fructose 6-phosphate + H+  (cytosol)
   Genes: SHYC_RS11450

16. Mannose-6-phosphate isomerase (MAN6PI), EC 5.3.1.8
   D-Mannose 6-phosphate <-> D-Fructose 6-phosphate  (cytosol)
   Genes: manA

17. Alcohol dehydrogenase (methanol) (ALCD1), EC 1.1.1.244
   Methanol + NAD+ <-> Formaldehyde + H+ + NADH  (cytosol)
   Genes: SHYC_RS07505

18. L-fucose isomerase (ARABDI), EC 5.3.1.3
   D Arabinose <-> D-Ribulose  (cytosol)
   Genes: mutS

19. Arginine deiminase (ARGDr), EC 3.5.3.6
   L-Arginine + H2O -> L-Citrulline + Ammonium  (cytosol)
   Genes: arcA

20. 6-phospho-beta-glucosidase (BGLA1)
   H2O + 6pgg c -> D-Glucose 6-phosphate + D-Glucose  (cytosol)
   Genes: SHYC_RS00675

21. Butyraldehyde:ferredoxin oxidoreductase (BUTAFDOR)
   Butanal + H2O + Ferredoxin (oxidized form 4:2) <-> Butyrate (n-C4:0) + 3 H+ + Ferredoxin (reduced form 4:2)  (cytosol)

22. 4-methyl-2-oxopentaoate dehydrogenase (ferredoxin) (VOR1b)
   4-Methyl-2-oxopentanoate + CoA + Ferredoxin (oxidized form 4:2) <-> CO2 + H+ + Isovaleryl-CoA + Ferredoxin (reduced form 4:2)  (cytosol)

23. 3-methyl-2-oxobutanoate dehydrogenase (ferredoxin) (VOR2b)
   3-Methyl-2-oxobutanoate + CoA + Ferredoxin (oxidized form 4:2) <-> CO2 + H+ + Isobutyryl-CoA + Ferredoxin (reduced form 4:2)  (cytosol)

24. 3-methyl-2-oxopentanoate dehydrogenase (ferredoxin) (VOR3b)
   (S)-3-Methyl-2-oxopentanoate + CoA + Ferredoxin (oxidized form 4:2) <-> CO2 + H+ + 2-Methylbutanoyl-CoA + Ferredoxin (reduced form 4:2)  (cytosol)

25. 2-dehydro-3-deoxygluconokinase (DDGLK), EC 2.7.1.45
   2-Dehydro-3-deoxy-D-gluconate + ATP -> 2-Dehydro-3-deoxy-D-gluconate 6-phosphate + ADP + H+  (cytosol)
   Genes: SHYC_RS00985

26. Deoxyribokinase (DRBK), EC 2.7.1.15
   ATP + Deoxyribose -> 2-Deoxy-D-ribose 5-phosphate + ADP + H+  (cytosol)
   Genes: rbsK

27. Deoxyribose-phosphate aldolase (DRPA), EC 4.1.2.4
   2-Deoxy-D-ribose 5-phosphate -> Acetaldehyde + Glyceraldehyde 3-phosphate  (cytosol)
   Genes: deoC

28. Aldehyde dehydrogenase (acetaldehyde, NAD) (ALDD2x), EC 1.2.1.5
   Acetaldehyde + H2O + NAD+ -> Acetate + 2 H+ + NADH  (cytosol)
   Genes: SHYC_RS02325 and WP_039644749.1

29. Tagatose-bisphosphate aldolase (TGBPA), EC 4.1.2.40
   D-Tagatose 1,6-biphosphate <-> Dihydroxyacetone phosphate + Glyceraldehyde 3-phosphate  (cytosol)
   Genes: lacD

30. Alkaline phosphatase (ALKP), EC 3.1.3.2
   Dihydroxyacetone phosphate + H2O -> Dihydroxyacetone + Phosphate  (cytosol)
   Genes: SHYC_RS01555

31. Glycerol-3-phosphate dehydrogenase (NADP) (G3PD2), EC 1.1.1.94
   Glycerol 3-phosphate + NADP+ <-> Dihydroxyacetone phosphate + H+ + NADPH  (cytosol)
   Genes: SHYC_RS06960

32. Phosphopentomutase 2 (deoxyribose) (PPM2), EC 5.4.2.7
   2-Deoxy-D-ribose 1-phosphate <-> 2-Deoxy-D-ribose 5-phosphate  (cytosol)
   Genes: deoB

33. Beta-fructofuranosidase (FFSD), EC 3.2.1.26
   H2O + Sucrose 6-phosphate -> D-Fructose + D-Glucose 6-phosphate  (cytosol)
   Genes: SHYC_RS03985

34. Fructose-1-phosphate kinase (FRUK), EC 2.7.1.56
   ATP + D-Fructose 1-phosphate -> ADP + D-Fructose 1,6-bisphosphate + H+  (cytosol)
   Genes: pfkB

35. Glycerol-3-phosphatase (G3PT), EC 3.1.3.21
   Glycerol 3-phosphate + H2O -> Glycerol + Phosphate  (cytosol)
   Genes: SHYC_RS10580

36. Glucarate dehydratase (GLCRD), EC 4.2.1.40
   D-Glucarate -> 5-Dehydro-4-deoxy-D-glucarate + H2O  (cytosol)

37. 5-dehydro-4-deoxyglucarate aldolase (GLCRAL), EC 4.1.2.20
   5-Dehydro-4-deoxy-D-glucarate -> 2-Hydroxy-3-oxopropanoate + Pyruvate  (cytosol)
   Genes: SHYC_RS00375

38. Hydroxypyruvate isomerase (HPYRI), EC 5.3.1.22
   Hydroxypyruvate <-> 2-Hydroxy-3-oxopropanoate  (cytosol)

39. Glucuronate isomerase (D-glucuronate) (GUI1), EC 5.3.1.12
   D-Glucuronate <-> D-Fructuronate  (cytosol)
   Genes: uxaC

40. Glucuronate isomerase (D-galacturonate) (GUI2), EC 5.3.1.12
   D-Galacturonate <-> D-Tagaturonate  (cytosol)
   Genes: uxaC

41. Hydroxypyruvate reductase (NADH) (HPYRRx), EC 1.1.1.81
   H+ + Hydroxypyruvate + NADH -> (R)-Glycerate + NAD+  (cytosol)
   Genes: SHYC_RS02825 or SHYC_RS09380

42. Hydroxypyruvate reductase (NADPH) (HPYRRy), EC 1.1.1.81
   H+ + Hydroxypyruvate + NADPH -> (R)-Glycerate + NADP+  (cytosol)
   Genes: SHYC_RS09380

43. 2-oxopent-4-enoate hydratase (OP4ENH), EC 4.2.1.80
   H2O + 2-Oxopent-4-enoate -> 4-Hydroxy-2-oxopentanoate  (cytosol)
   Genes: SHYC_RS11540

44. 4-hydroxy-2-oxopentanoate aldolase (HOPNTAL), EC 4.1.3.39
   4-Hydroxy-2-oxopentanoate -> Acetaldehyde + Pyruvate  (cytosol)

45. Phosphofructokinase (PFK_2), EC 2.7.1.56
   ATP + D-Tagatose 6-phosphate -> ADP + H+ + D-Tagatose 1,6-biphosphate  (cytosol)
   Genes: WP_082021542.1

46. Phosphoglycolate phosphatase (PGLYCP), EC 3.1.3.18
   2-Phosphoglycolate + H2O -> Glycolate + Phosphate  (cytosol)
   Genes: SHYC_RS02740 or SHYC_RS10375 or SHYC_RS10600

47. Phosphomannomutase (PMANM), EC 5.4.2.8
   D-Mannose 1-phosphate <-> D-Mannose 6-phosphate  (cytosol)
   Genes: WP_039646409.1

48. Mannose 6-phosphate phosphatase (MN6PP)
   H2O + D-Mannose 6-phosphate -> D-Mannose + Phosphate  (cytosol)
   Genes: SHYC_RS09385 or SHYC_RS10580

49. Hexokinase (D-mannose:ATP) (HEX4), EC 2.7.1.7
   ATP + D-Mannose -> ADP + H+ + D-Mannose 6-phosphate  (cytosol)

50. Phosphopentomutase (PPM), EC 5.4.2, 5.4.2.2, 5.4.2.7
   Alpha-D-Ribose 1-phosphate <-> Alpha-D-Ribose 5-phosphate  (cytosol)
   Genes: deoB

51. Ribose 5-phosphate phosphatase (R5PP)
   H2O + Alpha-D-Ribose 5-phosphate -> Phosphate + D-Ribose  (cytosol)
   Genes: SHYC_RS10580

52. Ribokinase (RBK), EC 2.7.1.15
   ATP + D-Ribose -> ADP + H+ + Alpha-D-Ribose 5-phosphate  (cytosol)
   Genes: rbsK or SHYC_RS01280

53. Sucrose hydrolyzing enzyme (SUCR), EC 3.2.1.48
   H2O + Sucrose -> D-Fructose + D-Glucose  (cytosol)
   Genes: SHYC_RS03985

54. Trehalose-6-phosphate hydrolase (TRE6PH), EC 3.2.1.93
   H2O + Alpha,alpha'-Trehalose 6-phosphate -> D-Glucose 6-phosphate + D-Glucose  (cytosol)
   Genes: treC

55. UDPglucose 4-epimerase (UDPG4E), EC 5.1.3.2
   UDPglucose <-> UDPgalactose  (cytosol)
   Genes: SHYC_RS02055 or SHYC_RS02060 or SHYC_RS09595

Genes: SHYC_RS09380, SHYC_RS11540, SHYC_RS01005, SHYC_RS00675, SHYC_RS02900, nagA, SHYC_RS07505, SHYC_RS02325, WP_039644749.1, SHYC_RS01555, SHYC_RS10545, SHYC_RS02910, hprK, mutS, arcA, SHYC_RS00985, rbsK, deoC, SHYC_RS10580, SHYC_RS03985, pfkB, SHYC_RS06960, nagB, SHYC_RS00375, WP_082021529.1, uxaC, SHYC_RS11450, SHYC_RS02825, manA, SHYC_RS09385, WP_082021542.1, SHYC_RS02740, SHYC_RS10375, SHYC_RS10600, glmM, WP_039646409.1, deoB, SHYC_RS01280, lacD, treC, SHYC_RS02055, SHYC_RS02060, SHYC_RS09595